Organism: Vibrio nereis. Proteins placed by automatic annotation (unreviewed entries).

Member: 3-deoxy-8-phosphooctulonate synthase (EC 2.5.1.55). Genes: kdsA (AKJ17_17005, A0A0M0HK15)
  D-arabinose 5-phosphate + phosphoenolpyruvate + H2O = 3-deoxy-alpha-D-manno-2-octulosonate-8-phosphate + phosphate [RHEA:14053]
Member: Kdo2-lipid IVA acyltransferase (EC 2.3.1.241). Genes: lpxL (AKJ17_13220, A0A0M0HLD6)
  an alpha-Kdo-(2->4)-alpha-Kdo-(2->6)-lipid IVA + a fatty acyl-[ACP] = an alpha-Kdo-(2->4)-alpha-Kdo-(2->6)-(acyl)-lipid IVA + holo-[ACP] [RHEA:69396]
Member: acyl-Kdo2-lipid IVA acyltransferase (EC 2.3.1.243). Genes: lpxM (AKJ17_13330, A0A0M0HLF7)
  an alpha-Kdo-(2->4)-alpha-Kdo-(2->6)-(acyl)-lipid IVA + a fatty acyl-[ACP] = an alpha-Kdo-(2->4)-alpha-Kdo-(2->6)-lipid A + holo-[ACP] [RHEA:69400]

Pathway: lipopolysaccharide biosynthesis (bacterial outer membrane biogenesis) in Vibrio nereis.
